MapMan bin: RNA biosynthesis > transcriptional regulation > NF-Y transcription factor complex > component NF-YA
Species: Marchantia polymorpha
Database: MapMan bin assignment (MapMan store resource 538)
Identifier: 15.5.49.1
Parent bin: RNA biosynthesis > transcriptional regulation > NF-Y transcription factor complex

Genes assigned to this bin (1):
- mapoly0019s0144
